L-serine biosynthesis in Janibacter indicus

Class: Amino-acid biosynthesis. Proteins placed by automatic annotation (unreviewed entries).

Sub-pathway: L-serine from 3-phospho-D-glycerate
Step 1 of 3: phosphoglycerate dehydrogenase (EC 1.1.1.95); 2-oxoglutarate reductase (EC 1.1.1.399). Genes: ASJ30_11985 (A0A1L3MIK1)
  (2R)-3-phosphoglycerate + NAD(+) = 3-phosphooxypyruvate + NADH + H(+) [RHEA:12641]
  (R)-2-hydroxyglutarate + NAD(+) = 2-oxoglutarate + NADH + H(+) [RHEA:49612]
Step 2 of 3: phosphoserine transaminase (EC 2.6.1.52). Genes: ASJ30_01975 (A0A1L3MDL2)
  O-phospho-L-serine + 2-oxoglutarate = 3-phosphooxypyruvate + L-glutamate [RHEA:14329]
  4-(phosphooxy)-L-threonine + 2-oxoglutarate = (R)-3-hydroxy-2-oxo-4-phosphooxybutanoate + L-glutamate [RHEA:16573]
Step 3 of 3: phosphoserine phosphatase (EC 3.1.3.3). Genes: ASJ30_08125 (A0A1L3MGY2)
  O-phospho-L-serine + H2O = L-serine + phosphate [RHEA:21208]
  O-phospho-D-serine + H2O = D-serine + phosphate [RHEA:24873]
